GDP-L-fucose biosynthesis via de novo pathway in Actinomycetospora succinea

Class: Nucleotide-sugar biosynthesis. Proteins placed by automatic annotation (unreviewed entries).

Sub-pathway: GDP-L-fucose from GDP-alpha-D-mannose
Step 2 of 2: GDP-L-fucose synthase (EC 1.1.1.271). Genes: fcl (EV188_11148, A0A4R6UNY2)
  GDP-beta-L-fucose + NADP(+) = GDP-4-dehydro-alpha-D-rhamnose + NADPH + H(+) [RHEA:18885]
